A KEGG organism pathway
Organism: Pectobacterium sinaloense (Prokaryotes > Bacteria > Enterobacteria > Pectobacterium)
Derived from the reference map by orthology, which does not show that the pathway is active here.
Only part of this genome's gene assignments is listed here.

[Reactions]
- D-Fructose 6-phosphate => D-Fructose 1,6-bisphosphate. ATP + D-Fructose 6-phosphate <=> ADP + D-Fructose 1,6-bisphosphate (R00756, EC 2.7.1.11). Catalysed by 6-phosphofructokinase 1: pfkA (ACSJGL_19210).
- D-Fructose 1,6-bisphosphate => D-Fructose 6-phosphate. D-Fructose 1,6-bisphosphate + H2O <=> D-Fructose 6-phosphate + Orthophosphate (R00762, EC 3.1.3.11). Catalysed by fructose-1,6-bisphosphatase II: glpX (ACSJGL_19250).
- D-Glyceraldehyde 3-phosphate <=> Glycerone phosphate (R01015, EC 5.3.1.1). Catalysed by triosephosphate isomerase (TIM): tpiA (ACSJGL_19230).
- D-Fructose 1-phosphate => D-Fructose 1,6-bisphosphate. ATP + D-Fructose 1-phosphate <=> ADP + D-Fructose 1,6-bisphosphate (R13203, EC 2.7.1.56). Catalysed by 1-phosphofructokinase: fruK (ACSJGL_10380).
- D-Mannose => D-Mannose 6-phosphate. Protein N(pi)-phospho-L-histidine + D-Mannose <=> Protein histidine + D-Mannose 6-phosphate (R02630, EC 2.7.1.191). Catalysed by mannose PTS system EIIAB component: manX (ACSJGL_09070).
- L-Rhamnulose => L-Rhamnulose 1-phosphate. ATP + L-Rhamnulose <=> ADP + L-Rhamnulose 1-phosphate (R03014, EC 2.7.1.5). Catalysed by rhamnulokinase: rhaB (ACSJGL_15785).
- L-Rhamnulose 1-phosphate => (S)-Lactaldehyde + Glycerone phosphate. L-Rhamnulose 1-phosphate <=> Glycerone phosphate + (S)-Lactaldehyde (R02263, EC 4.1.2.19). Catalysed by rhamnulose-1-phosphate aldolase: rhaD (ACSJGL_15795).
- D-Mannitol 1-phosphate <=> Mannitol. D-Mannitol 1-phosphate + H2O <=> Mannitol + Orthophosphate (R02167, EC 3.1.3.22). Catalysed by mannitol-1-/sugar-/sorbitol-6-/2-deoxyglucose-6-phosphatase: hxpB (ACSJGL_09140).

This pathway is Fructose and mannose metabolism - Pectobacterium sinaloense.
KEGG pathway psia00051
Class: Metabolism > Carbohydrate metabolism
